chitin degradation II (Vibrio)

Organism: Arabidopsis lyrata
Source: AlyrataCyc enzyme list, placed on PMN pathways by enzyme name (computationally predicted pathway/genome database)

Reactions in order:
1. chitin + H2O => 2 chitodextrin (EC 3.2.1.14; 3.2.1.14-RXN)
   enzyme: endochitinase, encoded by AL7G34280, AL7G34290, AL7G34310, AL5G35470, AL5G26780, AL6G51630, AL3G24130, AL6G35440, AL4G42400, AL4G42410, AL4G42370, AL4G42390, AL4G42420, AL4G42440, AL1G11710, AL4G42430, AL7G34270
2. a chitodextrin [out] => a chitodextrin [in] (TRANS-RXN-323)
   no enzyme is linked to this step in the database
3. a chitodextrin + n H2O => n N,N'-diacetylchitobiose + N,N',N''-triacetylchitotriose (EC 3.2.1.202; RXN-12623)
   no enzyme is linked to this step in the database
4. N,N',N''-triacetylchitotriose + H2O => N,N'-diacetylchitobiose + N-acetyl-D-glucosamine (EC 3.2.1.52; RXN-12626)
   no enzyme is linked to this step in the database
5. N,N'-diacetylchitobiose + H2O => 2 N-acetyl-D-glucosamine (EC 3.2.1.52; RXN-12625)
   no enzyme is linked to this step in the database
   follows step 3

Genes (17): AL7G34280, AL7G34290, AL7G34310, AL5G35470, AL5G26780, AL6G51630, AL3G24130, AL6G35440, AL4G42400, AL4G42410, AL4G42370, AL4G42390, AL4G42420, AL4G42440, AL1G11710, AL4G42430, AL7G34270

Identifier: PWY-6902
Pathway class: Chitin Degradation; Glycan Pathways
Evidence in the reference record: computational

Summary (from the reference record of this pathway):
General Background Chitin is the second most abundant biologically produced polymer (cellulose is the most abundant). Chitin is found in the cell walls of fungi, yeast and green algae, as well as the exoskeletons of crustaceans (including planktonic types) and insects. In the marine environment chitin is an abundant polysaccharide that is a source of carbon and nitrogen for marine organisms. Its degradation by several genera of marine chitinolytic bacteria is part of the cycling of nutrients in ocean water. In addition to ocean water, chitinase genes have been identified in bacteria from freshwater and saline lakes, estuaries, and soil. Within bacteria, the ability to degrade chitin appears to be limited to the Proteobacteria, Bacteroidetes, Actinobacteria and Firmicutes (in [PMID 17933912] and reviewed in [PMID 21607543]). Some bacterial species have been shown to contain multiple chitinase genes to efficiently utilize different forms of chitin and some of its by-products [PMID 16535505]. Chitin degradation is also important in the terrestrial environment where it is degraded by chitinolytic enzymes in plants, fungi, insects and mammals, as well as other bacteria. The pathway shown here is the beginning of the chitin catabolic pathway as studied in the family Vibrionaceae (the later part of the pathway is described in chitin derivatives degradation. However, since the enzymes EC 3.2.1.14, chitinase and EC 3.2.1.52, β-N-acetylhexosaminidase are also found in many other organisms, this segment of the pathway is potentially present in a wide taxonomic range. About This Pathway The chitin catabolic pathway has been studied in species of the genus Vibrio [PMID 1761533, 11850417, 17933912, 19553519]. The proposed pathway shown here for Vibrio cholerae and Vibrio furnissii involves a core set of genes that appear to be conserved in members of the family Vibrionaceae. The predicted gene functions are based on a combination of biochemical evidence in Vibrio species, microarray expression data, experimental evidence, and bioinformatic predictions [PMID 17933912]. Overall, chitin utilization is a highly complex process that has been divided into several stages (sensing, attachment, extracellular degradation, uptake and catabolism) and involves many genes [PMID 14699052, 14983042]. The overall pathway spans the extracellular space, periplasm, and cytosol. This pathway shows reactions that can occur in the extracellular space and periplasm, as proposed and summarized in [PMID 17933912]. The cytosolic reactions are shown in pathway chitin derivatives degradation as indicated by the pathway link. Several extracellular chitinases break down the chitin polymer into chitodextrins greater than two residues in length (N-acetyl-D-glucosamine oligosaccharides, GlcNAcn) [PMID 9791107, 14983042, 16535505]. These oligosaccharides are transported into the periplasm via a specific outer membrane known as chitoporin [PMID 10913115]. Any GlcNAc monomers (N-acetyl-D-glucosamine) or GlcNAc dimers (N,N'-diacetylchitobiose) are believed to enter via nonspecific outer membrane porins (not shown) [PMID 17933912]. In the periplasm, chitodextrinases [PMID 8969204] and β-N-acetylglucosaminidases [PMID 8969205] degrade the GlcNAc oligosaccharides to monomers and dimers. The dimer (N,N'-diacetylchitobiose) is transported across the inner membrane into the cytosol by an ABC-type transporter (as shown in pathway chitin derivatives degradation) [PMID 14699052, 8969203, 17933912]. The monomer (N-acetyl-D-glucosamine) can be transported across the inner membrane into the cytosol with concomitant phosphorylation to N-acetyl-D-glucosamine 6-phosphate by a PTSGlcNAc transporter (as shown in pathway chitin derivatives degradation) [PMID 8969209, 14699052, 17933912]. The Vibrio furnissii GlcNAc/Glc PTS permease has been partially characterized [PMID 8969209]. Although not shown in this pathway, it has been suggested that because some forms of natural chitin can contain deacetylated residues (see chitin deacetylase and [PMID 16878976]) partially deacetylated chitooligosaccharides might also be found in the periplasm ([PMID 17933912]). For example, the disaccharide GlcNAc-GlcN (N-acetyl-β-D-glucosaminyl-(1→4)-D-glucosamine) was proposed to be catabolized in the periplasm by a deacetylase (VC1280) [PMID 17933912]. However, the VC1280 enzyme (see chitin oligosaccharide deacetylase) was shown by [PMID 17884842] to be secreted into the extracellular medium. It was specific for the penultimate GlcNAc moiety at the nonreducing end of chitooligosaccharides, but its action on substrate GlcNAc-GlcN was not experimentally tested. If the proposed product (GlcN)2 (chitobiose) is present in the periplasm, it could undergo PTS transport into the cytosol with concomitant phosphorylation [PMID 14983042, 17933912] as shown in pathway chitin derivatives degradation. Some other Vibrio species such as Vibrio parahaemolyticus and Vibrio alginolyticus, contain a gene that encodes an extracellular chitin disaccharide deacetylase, EC 3.5.1.105 (see chitin oligosaccharide deacetylase and chitin disaccharide deacetylase for these organisms, respectively). These enzymes hydrolyze the acetamide bond at the reducing end residue of N,N'-diacetylchitobiose (the major hydrolysis product of extracellular chitinase) to produce extracellular GlcNAc-GlcN (N-acetyl-β-D-glucosaminyl-(1→4)-D-glucosamine). This latter compound has been shown in Vibrio parahaemolyticus to be a specific inducer of chitinolytic enzyme synthesis and also a chemotactic attractant in these organisms [PMID 19553519, 21575022]. Carnivorous Plants A few plants have specialized their physiology to consume and digest insects as a source of nutrients [PMID 20009546]. Several species of carnivorous plants are known, including Nepenthes, popularly known as the pitcher plant. These plants produce pitchers, specialized morphological adaptations geared to trap, retain and digest insects [PMID 21135573]. The pitchers contain a highly acidic fluid rich in digestive enzymes. Studies have shown that when a prey is trapped the pH in the pitcher fluid drops due to the activity of proton pumps [PMID 11525511]. Several enzymes have been reported in the pitcher fluid, including β-D-xylosidase, β-1,3-glucanase and chitinases. The chitinases are essential for the degradation of the hard chitin exteriors of the insect prey [PMID 18183948].
